Oxidoreductases: acting on the aldehyde or oxo group of donors (EC 1.2) in the metabolic network seed_Seed214092_1 of Yersinia pestis

- glycolaldehyde:NAD+ oxidoreductase (rxn00979): NADH + 2 H(+) + glycolate <=> NAD(+) + glycolaldehyde + H2O [cytoplasm]. EC 1.2.1.3, 1.2.1.21, 1.2.1.19, 1.2.1.5
- (S)-1-pyrroline-5-carboxylate:NAD+ oxidoreductase (rxn00503): NADH + H(+) + L-glutamate <=> (S)-1-pyrroline-5-carboxylate + NAD(+) + 2 H2O [cytoplasm]. Genes: peg.1931. EC 1.2.1.88
- pyruvate:thiamin diphosphate acetaldehydetransferase (decarboxylating) (rxn00011): H(+) + pyruvate + thiamine diphosphate => CO2 + 2-(1-hydroxyethyl)thiamine diphosphate [cytoplasm]. Genes: (peg.2346 and peg.2347) or peg.3397 or (peg.3861 and peg.3862) or (peg.697 and peg.698). EC 1.2.4.1, 2.2.1.6, 4.1.1.1
- L-Glutamate 5-semialdehyde:NAD+ oxidoreductase (rxn00183): L-glutamate 5-semialdehyde + NAD(+) + H2O <=> NADH + 2 H(+) + L-glutamate [cytoplasm]. Genes: peg.1931. EC 1.2.1.88
- N-succinyl-L-glutamate 5-semialdehyde:NAD+ oxidoreductase (rxn03422): NADH + N-succinyl-L-glutamate + 2 H(+) <=> NAD(+) + N-succinyl-L-glutamate 5-semialdehyde + H2O [cytoplasm]. Genes: peg.2039. EC 1.2.1.71
- Succinate-semialdehyde:NADP+ oxidoreductase (rxn00509): NADP(+) + succinate semialdehyde + H2O <=> NADPH + 2 H(+) + succinate [cytoplasm]. Genes: peg.1402 or (peg.4270 and peg.4271). EC 1.2.1.79, 1.2.1.16
- R00621 (rxn00441): 2-oxoglutarate + 5 H(+) + thiamine diphosphate => CO2 + 3-carboxy-1-hydroxypropylthiamine diphosphate [cytoplasm]. Genes: peg.1242. EC 1.2.4.2
- pyruvate ferredoxin oxidoreductase (rxn05938): acetyl-CoA + CO2 + a reduced ferredoxin [iron-sulfur] cluster <=> CoA + an oxidized ferredoxin [iron-sulfur] cluster + pyruvate [cytoplasm]. Genes: peg.2387. EC 1.2.7.1
- L-glutamate-semialdehyde: NADP+ oxidoreductase(L-glutamyl-tRNA(Glu)-forming) (rxn06591): NADP(+) + (S)-4-amino-5-oxopentanoate + a tRNAglu <=> NADPH + L-Glutamyl-tRNA-Glu [cytoplasm]. Genes: peg.2088. EC 1.2.1.70
- R03270 (rxn02342): (R)-lipoamide + 2-(1-hydroxyethyl)thiamine diphosphate <=> thiamine diphosphate + (R)-S(6)-acetyldihydrolipoamide [cytoplasm]. Genes: peg.3397. EC 1.2.4.1
- R03316 (rxn02376): (R)-lipoamide + 3-carboxy-1-hydroxypropylthiamine diphosphate <=> S-succinyl-dihydrolipoamide + 4 H(+) + thiamine diphosphate [cytoplasm]. Genes: peg.1242. EC 1.2.4.2
- (S)-2-Amino-6-oxohexanoate hydro-lyase (spontaneous) (rxn01664): (S)-2-amino-6-oxohexanoate => H(+) + L-1-piperideine-6-carboxylate + H2O [cytoplasm]. EC 1.2.1.31, 1.4.1.18
- 2-Methyl-3-oxopropanoate:NAD+ oxidoreductase (CoA-propanoylating) (rxn00671): propanoyl-CoA + NADH + CO2 <=> CoA + NAD(+) + 2-methyl-3-oxopropanoate [cytoplasm]. Genes: peg.2621. EC 1.2.1.27
- 3-Oxopropanoate:NAD+ oxidoreductase (decarboxylating, CoA-acetylating) (rxn00501): acetyl-CoA + NADH + CO2 <=> CoA + NAD(+) + 3-oxopropanoate [cytoplasm]. Genes: peg.2621. EC 1.2.1.27
- acetaldehyde:NAD+ oxidoreductase (CoA-acetylating) (rxn00171): acetyl-CoA + NADH + H(+) <=> CoA + NAD(+) + acetaldehyde [cytoplasm]. Genes: peg.2239. EC 1.2.1.10
- (S)-lactaldehyde:NAD+ oxidoreductase (rxn01053): NADH + (S)-lactate + 2 H(+) <=> NAD(+) + (S)-lactaldehyde + H2O [cytoplasm]. Genes: peg.493. EC 1.2.1.3, 1.2.1.22, 1.2.1.21
- pyruvic (cytochrome b1) dehydrogenase (rxn09167): ubiquinone-8 + pyruvate + H2O => ubiquinol-8 + CO2 + acetate [cytoplasm]. Genes: peg.1467. EC 1.2.5.1
- D-glyceraldehyde-3-phosphate:NAD+ oxidoreductase (phosphorylating) (rxn00781): (2R)-3-phospho-glyceroyl phosphate + NADH + H(+) <=> NAD(+) + D-glyceraldehyde 3-phosphate + phosphate [cytoplasm]. Genes: peg.2218. EC 1.2.1.12, 1.2.1.59
- N-acetyl-L-glutamate-5-semialdehyde:NADP+ 5-oxidoreductase (phosphrylating) (rxn02465): NADPH + N-acetyl-L-glutamyl 5-phosphate + H(+) => N-acetyl-L-glutamate 5-semialdehyde + NADP(+) + phosphate [cytoplasm]. Genes: peg.3886. EC 1.2.1.38
- L-Aspartate-4-semialdehyde:NADP+ oxidoreductase (phosphorylating) (rxn01643): 4-phospho-L-aspartate + NADPH + H(+) => NADP(+) + L-aspartate 4-semialdehyde + phosphate [cytoplasm]. Genes: peg.3906. EC 1.2.1.11
- p-cumic alcohol:NAD+ oxidoreductase (rxn01867): NADH + 2 H(+) + glycine betaine <=> NAD(+) + betaine aldehyde + H2O [cytoplasm]. Genes: peg.1291. EC 1.2.1.8
- p-Cumic alcohol:NADP+ oxidoreductase (rxn01868): NADP(+) + betaine aldehyde + H2O <=> NADPH + 2 H(+) + glycine betaine [cytoplasm]. Genes: peg.1291. EC 1.2.1.8
- D-erythrose 4-phosphate:NAD+ oxidoreductase (rxn01331): NADH + 4-phospho-D-erythronate + 2 H(+) <=> NAD(+) + D-erythrose 4-phosphate + H2O [cytoplasm]. Genes: peg.1056 or peg.2218. EC 1.2.1.72
- L-glutamate-5-semialdehyde:NADP+ 5-oxidoreductase (phosphorylating) (rxn02373): L-glutamyl 5-phosphate + NADPH + H(+) => L-glutamate 5-semialdehyde + NADP(+) + phosphate [cytoplasm]. Genes: peg.3209. EC 1.2.1.41
